MapMan bin: Photosynthesis > calvin cycle > phosphoribulokinase
Species: Petunia axillaris
Database: MapMan bin assignment (PLAZA 5.0)
Identifier: 1.2.11
Parent bin: Photosynthesis > calvin cycle

Genes assigned to this bin (1):
- Peaxi162Scf00879g00019
